Glycerophospholipid metabolism - Conger conger (European conger)
KEGG pathway ccog00564
Organism: Conger conger (European conger) (Eukaryotes > Animals > Fishes > other Teleostei)
Genes are placed on KEGG's reference pathway by orthology. The organism may not use every step.
Class: Metabolism > Lipid metabolism

Phosphatidylcholine (PC) biosynthesis, choline => PC (module M00090, complete in this genome):
Step 1: Choline => Choline phosphate. ATP + Choline <=> ADP + Choline phosphate (R01021, EC 2.7.1.32). Catalysed by choline/ethanolamine kinase: chka (133111523), chkb (133135718).
Step 2: Choline phosphate => CDP-choline. CTP + Choline phosphate <=> Diphosphate + CDP-choline (R01890, EC 2.7.7.15). Catalysed by choline-phosphate cytidylyltransferase: 133127755.
Step 3: CDP-choline => Phosphatidylcholine. CDP-choline + 1,2-Diacyl-sn-glycerol <=> CMP + Phosphatidylcholine (R01321, EC 2.7.8.2). Catalysed by diacylglycerol cholinephosphotransferase: chpt1 (133135609); choline/ethanolamine phosphotransferase: cept1b (133110187), 133138357.

Phosphatidylcholine (PC) biosynthesis, PE => PC (module M00091, complete in this genome):
Step 1: Phosphatidylethanolamine => Phosphatidyl-N-methylethanolamine. S-Adenosyl-L-methionine + Phosphatidylethanolamine <=> S-Adenosyl-L-homocysteine + Phosphatidyl-N-methylethanolamine (R02056, EC 2.1.1.17). Catalysed by phosphatidylethanolamine/phosphatidyl-N-methylethanolamine N-methyltransferase: pemt (133121650).
Step 2: Phosphatidyl-N-methylethanolamine => Phosphatidyl-N-dimethylethanolamine. S-Adenosyl-L-methionine + Phosphatidyl-N-methylethanolamine <=> S-Adenosyl-L-homocysteine + Phosphatidyl-N-dimethylethanolamine (R03424, EC 2.1.1.71). Catalysed by phosphatidylethanolamine/phosphatidyl-N-methylethanolamine N-methyltransferase: pemt.
Step 3: Phosphatidyl-N-dimethylethanolamine => Phosphatidylcholine. S-Adenosyl-L-methionine + Phosphatidyl-N-dimethylethanolamine <=> S-Adenosyl-L-homocysteine + Phosphatidylcholine (R01320, EC 2.1.1.71). Catalysed by phosphatidylethanolamine/phosphatidyl-N-methylethanolamine N-methyltransferase: pemt.

Phosphatidylethanolamine (PE) biosynthesis, ethanolamine => PE (module M00092, complete in this genome):
Step 1: Ethanolamine => Ethanolamine phosphate. ATP + Ethanolamine <=> ADP + Ethanolamine phosphate (R01468, EC 2.7.1.82). Catalysed by ethanolamine kinase: etnk2 (133109961), 133111873, etnk1 (133134741); choline/ethanolamine kinase: chka, chkb.
Step 2: Ethanolamine phosphate => CDP-ethanolamine. CTP + Ethanolamine phosphate <=> Diphosphate + CDP-ethanolamine (R02038, EC 2.7.7.14). Catalysed by ethanolamine-phosphate cytidylyltransferase: pcyt2 (133121642).
Step 3: CDP-ethanolamine => Phosphatidylethanolamine. CDP-ethanolamine + 1,2-Diacyl-sn-glycerol <=> CMP + Phosphatidylethanolamine (R02057, EC 2.7.8.1). Catalysed by ethanolaminephosphotransferase: selenoi (133128687), 133136324; choline/ethanolamine phosphotransferase: cept1b, 133138357.

Phosphatidylethanolamine (PE) biosynthesis, PA => PS => PE (module M00093, partly present):
Step 1: Phosphatidate => CDP-diacylglycerol. CTP + Phosphatidate <=> Diphosphate + CDP-diacylglycerol (R01799, EC 2.7.7.41). Catalysed by phosphatidate cytidylyltransferase: cds1 (133140065), cds2 (133140789), 133142202.
Step 2: CDP-diacylglycerol => Phosphatidylserine. Reaction R01800. No gene is listed for this step.
Step 3: Phosphatidylserine => Phosphatidylethanolamine. Phosphatidylserine <=> Phosphatidylethanolamine + CO2 (R02055, EC 4.1.1.65). Catalysed by phosphatidylserine decarboxylase: pisd (133142218).

Further reactions:
Choline => Acetylcholine. Acetyl-CoA + Choline <=> CoA + Acetylcholine (R01023, EC 2.3.1.6). Catalysed by choline O-acetyltransferase: 133118521.
Acetylcholine => Choline. Acetylcholine + H2O <=> Choline + Acetate (R01026, EC 3.1.1.7). Catalysed by acetylcholinesterase: ache (133124948).
Phosphatidylcholine => Phosphatidate. Phosphatidylcholine + H2O <=> Phosphatidate + Choline (R01310, EC 3.1.4.4). Catalysed by phospholipase D1/2: si:ch211-168k14.2 (133123486), 133123884, 133126252, pld1a (133128411), pld2 (133133754); phospholipase D3/4: pld3 (133107985), 133135273.
Phosphatidate => 1,2-Diacyl-sn-glycerol. Phosphatidate + H2O <=> 1,2-Diacyl-sn-glycerol + Orthophosphate (R02239, EC 3.1.3.4). Catalysed by phospholipid phosphatase: ppap2d (133115337), plpp3 (133126921), 133127563, plpp1b (133140011), plpp1a (133142409); phosphatidate phosphatase LPIN: 133110563, lpin2 (133126981), lpin1a (133129806), 133136816; diacylglycerol diphosphate phosphatase / phosphatidate phosphatase: plpp4 (133118531), plpp5 (133140938).
1,2-Diacyl-sn-glycerol => Phosphatidate. ATP + 1,2-Diacyl-sn-glycerol <=> ADP + Phosphatidate (R02240, EC 2.7.1.107). Catalysed by diacylglycerol kinase (ATP): 133108001, dgkab (133109834), dgke (133114390), dgkh (133116178), si:dkey-172j4.3 (133123835), 133124169, dgkg (133125237), dgkb (133127263), dgkza (133130591), 133133634, dgki (133134990), 133135453, dgkaa (133138255).
Phosphatidylcholine => 1-Acyl-sn-glycero-3-phosphocholine. Phosphatidylcholine + H2O <=> 1-Acyl-sn-glycero-3-phosphocholine + Fatty acid (R01315, EC 3.1.1.4). Catalysed by secretory phospholipase A2: proca1 (133108559), 133111294, pla2g10 (133114422), pla2g12b (133118388), 133122517, pla2g12a (133131719), 133139943, 133139999, 133140836, 133141544; phospholipase B1, membrane-associated: plb1 (133128812), 133139547; cytosolic phospholipase A2: pla2g4aa (133129737), 133134380, 133137636; calcium-independent phospholipase A2: pla2g6 (133121618).
1-Acyl-sn-glycero-3-phosphocholine => Phosphatidylcholine. Acyl-CoA + 1-Acyl-sn-glycero-3-phosphocholine <=> CoA + Phosphatidylcholine (R01318, EC 2.3.1.23). Catalysed by lysophosphatidylcholine acyltransferase / lyso-PAF acetyltransferase: lpcat2 (133131318), lpcat1 (133137123); lysophospholipid acyltransferase: lpcat4 (133135167); lysophospholipid acyltransferase 5: lpcat3 (133124810).
Phosphatidylcholine => 1-Acyl-sn-glycero-3-phosphocholine. Phosphatidylcholine + Sterol <=> 1-Acyl-sn-glycero-3-phosphocholine + Steryl ester (R02114, EC 2.3.1.43). Catalysed by lecithin-cholesterol acyltransferase: lcat (133111824).
1-Acyl-sn-glycero-3-phosphocholine => sn-Glycero-3-phosphocholine. 1-Acyl-sn-glycero-3-phosphocholine + H2O <=> sn-Glycero-3-phosphocholine + Fatty acid (R02746, EC 3.1.1.5). Catalysed by lysophospholipase III: pla2g15 (133111825); phospholipase B1, membrane-associated: plb1, 133139547; lysophospholipid hydrolase: pnpla6 (133113777), pnpla7b (133139908), pnpla7a (133141871).
sn-Glycero-3-phosphocholine => sn-Glycerol 3-phosphate + Choline. sn-Glycero-3-phosphocholine + H2O <=> Choline + sn-Glycerol 3-phosphate (R01030, EC 3.1.4.2). Catalysed by glycerophosphocholine phosphodiesterase GPCPD1: gpcpd1 (133129771); glycerophosphocholine phosphodiesterase: gdpd5b (133107693), gdpd5a (133133917).
sn-Glycerol 3-phosphate <=> Glycerone phosphate. sn-Glycerol 3-phosphate + NAD+ <=> Glycerone phosphate + NADH + H+ (R00842, EC 1.1.1.8). Catalysed by glycerol-3-phosphate dehydrogenase (NAD+): gpd1l (133108864), gpd1b (133110017), 133125023, 133138960.
1-Acyl-sn-glycerol 3-phosphate => Phosphatidate. Phosphatidate + CoA <=> 1-Acyl-sn-glycerol 3-phosphate + Acyl-CoA (R02241, EC 2.3.1.51). Catalysed by lysophosphatidate acyltransferase: agpat2 (133142432); lysocardiolipin and lysophospholipid acyltransferase: lclat1 (133139460); lysophospholipid acyltransferase 1/2: mboat2b (133128780), mboat1 (133133780), 133135688; lysophosphatidic acid acyltransferase / lysophosphatidylinositol acyltransferase: agpat3 (133116832), agpat4 (133118116), 133124618; lysophosphatidiate acyltransferase: agpat5 (133122157).
sn-Glycerol 3-phosphate <=> Glycerone phosphate. sn-Glycerol 3-phosphate + FAD <=> Glycerone phosphate + FADH2 (R00848, EC 1.1.5.3). Catalysed by glycerol-3-phosphate dehydrogenase: gpd2 (133124430).
sn-Glycerol 3-phosphate => 1-Acyl-sn-glycerol 3-phosphate. sn-Glycerol 3-phosphate + Acyl-CoA <=> 1-Acyl-sn-glycerol 3-phosphate + CoA (R00851, EC 2.3.1.15). Catalysed by glycerol-3-phosphate O-acyltransferase 1/2: gpam (133121629), gpat2 (133139981).
CDP-glycerol => sn-Glycerol 3-phosphate. CDP-glycerol + H2O <=> CMP + sn-Glycerol 3-phosphate (R00855, EC 3.6.1.16). Catalysed by manganese-dependent ADP-ribose/CDP-alcohol diphosphatase: adprm (133121950).
Phosphatidylcholine => Phosphatidylserine. Phosphatidylcholine + L-Serine <=> Phosphatidylserine + Choline (R07377). Catalysed by phosphatidylserine synthase 1: ptdss1a (133110792).
Phosphatidylserine => 2-Acyl-sn-glycero-3-phosphoserine. Phosphatidylserine + H2O <=> 2-Acyl-sn-glycero-3-phosphoserine + Fatty acid (R04034, EC 3.1.1.111). Catalysed by phosphatidylserine sn-1 acylhydrolase: pla1a (133116819).
2-Acyl-sn-glycero-3-phosphocholine => sn-Glycero-3-phosphocholine. 2-Acyl-sn-glycero-3-phosphocholine + H2O <=> sn-Glycero-3-phosphocholine + Fatty acid (R02747, EC 3.1.1.5). Catalysed by lysophospholipase II: lypla2 (133137794); phospholipase B1, membrane-associated: plb1, 133139547; lysophospholipid hydrolase: pnpla6, pnpla7b, pnpla7a.
Phosphatidylethanolamine => Phosphatidate. Phosphatidylethanolamine + H2O <=> Ethanolamine + Phosphatidate (R02051, EC 3.1.4.4). Catalysed by phospholipase D1/2: si:ch211-168k14.2, 133123884, 133126252, pld1a, pld2; phospholipase D3/4: pld3, 133135273.
Phosphatidylethanolamine => Ethanolamine phosphate + 1,2-Diacyl-sn-glycerol. Phosphatidylethanolamine + H2O <=> 1,2-Diacyl-sn-glycerol + Ethanolamine phosphate (R02052, EC 3.1.4.62). Catalysed by sphingomyelin synthase / ceramide phosphoethanolamine synthase / phosphatidylethanolamine phospholipase C: 133118380, sgms1b (133121903), sgms2a (133130865), 133134592; ceramide phosphoethanolamine synthase / phosphatidylethanolamine phospholipase C: 133118252, samd8a (133121739).
Ethanolamine phosphate => Acetaldehyde. Ethanolamine phosphate + H2O <=> Acetaldehyde + Ammonia + Orthophosphate (R00748, EC 4.2.3.2). Catalysed by ethanolamine-phosphate phospho-lyase: etnppl (133131277).
Ethanolamine phosphate => N-Methylethanolamine phosphate. S-Adenosyl-L-methionine + Ethanolamine phosphate <=> S-Adenosyl-L-homocysteine + N-Methylethanolamine phosphate (R02037, EC 2.1.1.103). Catalysed by phosphoethanolamine N-methyltransferase: pmt (133123466).
N-Methylethanolamine phosphate => Phosphodimethylethanolamine. S-Adenosyl-L-methionine + N-Methylethanolamine phosphate <=> S-Adenosyl-L-homocysteine + Phosphodimethylethanolamine (R06868, EC 2.1.1.103). Catalysed by phosphoethanolamine N-methyltransferase: pmt.
Phosphodimethylethanolamine => Choline phosphate. S-Adenosyl-L-methionine + Phosphodimethylethanolamine <=> S-Adenosyl-L-homocysteine + Choline phosphate (R06869, EC 2.1.1.103). Catalysed by phosphoethanolamine N-methyltransferase: pmt.
Phosphatidylethanolamine => 1-Acyl-sn-glycero-3-phosphoethanolamine. Phosphatidylethanolamine + H2O <=> 1-Acyl-sn-glycero-3-phosphoethanolamine + Fatty acid (R02053, EC 3.1.1.4). Catalysed by secretory phospholipase A2: proca1, 133111294, pla2g10, pla2g12b, 133122517, pla2g12a, 133139943, 133139999, 133140836, 133141544; phospholipase B1, membrane-associated: plb1, 133139547; cytosolic phospholipase A2: pla2g4aa, 133134380, 133137636; calcium-independent phospholipase A2: pla2g6.
1-Acyl-sn-glycero-3-phosphoethanolamine => sn-Glycero-3-phosphoethanolamine. 1-Acyl-sn-glycero-3-phosphoethanolamine + H2O <=> Fatty acid + sn-Glycero-3-phosphoethanolamine (R03416, EC 3.1.1.5). Catalysed by phospholipase B1, membrane-associated: plb1, 133139547; lysophospholipid hydrolase: pnpla6, pnpla7b, pnpla7a.
sn-Glycero-3-phosphoethanolamine => Ethanolamine + sn-Glycerol 3-phosphate. sn-Glycero-3-phosphoethanolamine + H2O <=> Ethanolamine + sn-Glycerol 3-phosphate (R01470, EC 3.1.4.2). Catalysed by glycerophosphocholine phosphodiesterase GPCPD1: gpcpd1; glycerophosphocholine phosphodiesterase: gdpd5b, gdpd5a.
1-Acyl-sn-glycero-3-phosphoethanolamine => Phosphatidylethanolamine. Phosphatidylethanolamine + CoA <=> 1-Acyl-sn-glycero-3-phosphoethanolamine + Acyl-CoA (R04480, EC 2.3.1.23). Catalysed by lysophospholipid acyltransferase: lpcat4; lysophospholipid acyltransferase 5: lpcat3; lysophospholipid acyltransferase 1/2: mboat2b, mboat1, 133135688.
2-Acyl-sn-glycero-3-phosphoethanolamine => sn-Glycero-3-phosphoethanolamine. 2-Acyl-sn-glycero-3-phosphoethanolamine + H2O <=> Fatty acid + sn-Glycero-3-phosphoethanolamine (R03417, EC 3.1.1.5). Catalysed by lysophospholipase II: lypla2; phospholipase B1, membrane-associated: plb1, 133139547; lysophospholipid hydrolase: pnpla6, pnpla7b, pnpla7a.
Phosphatidylethanolamine => Phosphatidylserine. Phosphatidylethanolamine + L-Serine <=> Phosphatidylserine + Ethanolamine (R07376, EC 2.7.8.29). Catalysed by phosphatidylserine synthase 2: ptdss2 (133111043).
CDP-diacylglycerol => Phosphatidylglycerophosphate. CDP-diacylglycerol + sn-Glycerol 3-phosphate <=> CMP + Phosphatidylglycerophosphate (R01801, EC 2.7.8.5). Catalysed by CDP-diacylglycerol---glycerol-3-phosphate 3-phosphatidyltransferase: 133122926.
CDP-diacylglycerol + Phosphatidylglycerol => Cardiolipin. Phosphatidylglycerol + CDP-diacylglycerol <=> Cardiolipin + CMP (R02030, EC 2.7.8.41). Catalysed by cardiolipin synthase (CMP-forming): crls1 (133134610).
Monolysocardiolipin => Cardiolipin. Acyl-CoA + Monolysocardiolipin <=> CoA + Cardiolipin (R09037, EC 2.3.1.-). Catalysed by monolysocardiolipin acyltransferase: tafazzin (133109967); lysocardiolipin and lysophospholipid acyltransferase: lclat1.
CDP-diacylglycerol => 1-Phosphatidyl-D-myo-inositol. CDP-diacylglycerol + myo-Inositol <=> CMP + 1-Phosphatidyl-D-myo-inositol (R01802, EC 2.7.8.11). Catalysed by CDP-diacylglycerol--inositol 3-phosphatidyltransferase: cdipt (133121681).
1-Acylglycerophosphoinositol => 1-Phosphatidyl-D-myo-inositol. Acyl-CoA + 1-Acylglycerophosphoinositol <=> CoA + 1-Phosphatidyl-D-myo-inositol (R09034, EC 2.3.1.-). Catalysed by lysocardiolipin and lysophospholipid acyltransferase: lclat1; lysophospholipid acyltransferase 7: mboat7 (133130852); lysophosphatidic acid acyltransferase / lysophosphatidylinositol acyltransferase: agpat3, agpat4, 133124618.
1-Acyl-sn-glycero-3-phosphoserine => Phosphatidylserine. Acyl-CoA + 1-Acyl-sn-glycero-3-phosphoserine <=> CoA + Phosphatidylserine (R09035, EC 2.3.1.-). Catalysed by lysophospholipid acyltransferase: lpcat4; lysophospholipid acyltransferase 5: lpcat3; lysophospholipid acyltransferase 1/2: mboat2b, mboat1, 133135688.
1-Acyl-sn-glycero-3-phosphoglycerol => Phosphatidylglycerol. Acyl-CoA + 1-Acyl-sn-glycero-3-phosphoglycerol <=> CoA + Phosphatidylglycerol (R09036, EC 2.3.1.-). Catalysed by lysophosphatidylcholine acyltransferase / lyso-PAF acetyltransferase: lpcat2, lpcat1; lysophospholipid acyltransferase: lpcat4; lysocardiolipin and lysophospholipid acyltransferase: lclat1; lysophosphatidylglycerol acyltransferase 1: lpgat1 (133129767).

Modules complete in this genome:
Phosphatidylcholine (PC) biosynthesis, choline => PC (M00090)
Phosphatidylcholine (PC) biosynthesis, PE => PC (M00091)
Phosphatidylethanolamine (PE) biosynthesis, ethanolamine => PE (M00092)
